# Fusobacterium animalis SB034

Carbohydrate-active enzymes of this genome, by CAZy family (locus or protein name [GenBank protein]).
Taxonomy ID: 76859
Lineage: cellular organisms; Bacteria; Fusobacteriati; Fusobacteriota; Fusobacteriia; Fusobacteriales; Fusobacteriaceae; Fusobacterium
Glycoside Hydrolases (GH) in 5 proteins; GlycosylTransferases (GT) in 27 proteins; Polysaccharide Lyases (PL) in 1 proteins; Carbohydrate Esterases (CE) in 3 proteins; Carbohydrate-Binding Modules (CBM) in 3 proteins

GH73 (1): KST10_01765 [WYD12801.1]
GH77 (1): KST10_05060 (MalQ) [WYD13424.1]
GH191 (1): KST10_03055 [WYD13614.1]
GT1 (1): KST10_01980 [WYD12843.1]
GT2 (4): KST10_03350 [WYD13100.1]; KST10_01990 [WYD12845.1]; KST10_07715 [WYD11704.1]; KST10_07120 [WYD11590.1]
GT4 (3): KST10_01335 [WYD12725.1]; KST10_01330 [WYD12724.1]; KST10_07645 [WYD11690.1]
GT4+CE4 (1): KST10_02775 [WYD12989.1]
GT5 (1): KST10_05085 [WYD13429.1]
GT9 (5): KST10_03360 [WYD13102.1]; KST10_06250 [WYD11431.1]; KST10_03355 [WYD13101.1]; KST10_03370 [WYD13104.1]; KST10_07650 [WYD11691.1]
GT19 (1): KST10_03925 (LpxB) [WYD13210.1]
GT28 (1): KST10_10005 (MurG) [WYD12129.1]
GT30 (1): KST10_01595 (TrmB) [WYD12775.1]
GT35 (1): KST10_05065 [WYD13425.1]
GT51 (2): KST10_03855 (PbpC) [WYD13196.1]; KST10_03180 [WYD13067.1]
GT56 (1): KST10_01370 [WYD12731.1]
GT104 (1): KST10_05300 (EarP) [WYD13467.1]
GT119 (2): KST10_06455 (RodA) [WYD11468.1]; KST10_11940 [WYD12435.1]
GT121 (1): KST10_07630 [WYD11688.1]
GTnc (1): KST10_01340 [WYD12726.1]
PLnc (1): KST10_01365 [WYD13607.1]
CE9 (1): KST10_03985 (NagA) [WYD13222.1]
CE11 (1): KST10_03905 (LpxC) [WYD13206.1]
CBM48+GH13 (2): KST10_05070 (GlgB) [WYD13426.1]; KST10_04160 [WYD13254.1]
CBM50+CBM50 (1): KST10_08055 [WYD11771.1]